Organism: Equus caballus

Receptors in cell-cell communication lists:
1. C3AR1: listed by ConnectomeDB2025; inferred from the human pair; PMID 9725198
2. F2R: listed by ConnectomeDB2025; inferred from the human pair; PMID 28973891
3. F2RL3: listed by ConnectomeDB2025; inferred from the human pair; PMID 28973891
4. NRP1: listed by ConnectomeDB2025; inferred from the human pair; PMID 31572401

Ligand: LOC100059239